Smpd4
Organism: Rattus norvegicus (translated from human by orthology)
Identifier: A0A8I6B4V4

Regulation collected from pathway and interaction resources:
1. Binding partners, no direction known: Exosc4 [HPRD, SPIKE; PMID 15231747]